Cell cycle organisation > mitosis and meiosis > chromosome segregation > kinetochore proteins > NDC80 outer kinetochore complex > component NDC80
Actinidia chinensis, MapMan bin assignment (PLAZA 5.0)

Identifier: 13.3.2.3.2.1
Parent bin: Cell cycle organisation > mitosis and meiosis > chromosome segregation > kinetochore proteins > NDC80 outer kinetochore complex

Genes assigned to this bin (1):
- Actinidia39059
